pyrimidine ribonucleotides interconversion

Organism: Citrus sinensis
Source: SweetorangeCyc enzyme list, placed on PMN pathways by enzyme name (computationally predicted pathway/genome database)

Identifier: PWY-5687
Synonyms: pyrimidine biosynthesis
Pathway class: Pyrimidine Nucleotide Biosynthesis
Linked pathways: UMP -> UMP biosynthesis I

Summary (from the reference record of this pathway):
General Background Pyrimidine and purine nucleotides represent fundamental compounds central to both primary metabolism and many aspects of secondary plant metabolism. Involved in many cellular processes, pyrimidines are considered of vital importance for growth, development and reproduction [PMID 16669783, 9576794]. The de novo biosynthesis of pyrimidine ribonucleotides gives rise to uridine-5'-phosphate (UMP) from which all other pyrimidines within the cell are derived. Further phosphotransfer and nucleotide modification reactions (illustrated in this pathway) convert the monophosphate to diphosphate and triphosphate nucleotides. UDP is of special importance as it serves as a glycosyl carrier in a plethora of reactions involved in many primary and secondary metabolism pathways. About This Pathway The pyrimidine nucleotide metabolism enclosing phosphotransfer and nucleotide modification routes appears to connect to a network of interacting metabolic pathways involved in growth and development which is not well understood [PMID 15561724]. The first enzyme of the pathway, uridylate kinase, catalyzes the phosphorylation of UMP to form UDP. The enzyme from plants catalyzes both the formation of UDP and CDP from their corresponding monophosphates, and was thus named UMP/CMP kinase [PMID 15604701]. The conserved glycine-rich sequence GGPG(S/A)GK, a hallmark for all eukaryotic monophosphokinases [PMID 17143579], has been found of significant importance for ATP binding and enzyme catalysis [PMID 1303803]. The next enzyme in the pathway, nucleoside diphosphate kinase (NDK), catalyzes a reaction in which the terminal phosphate of a nucleoside-triphosphate is transferred to a nucleoside-diphosphate - in this case, the transfer of a phosphate from ATP to UDP, forming UTP. The enzyme has a broad substrate specificity, and is involved in the biosynthesis of several nucleoside-triphosphates, including formation of CTP from CDP. In Arabidopsis thaliana the enzyme is encoded by a small gene family and has been demonstrated to mediate polar auxin transport in plants [PMID 15927941] and interact with other proteins conferring stress tolerance [PMID 12506203]. Interconversion between thymidine and cytidine nucleosides is made possible by the glutamine (or ammonia)-dependnet enzyme CTP synthetase.

Reactions in order:
1. 2 H2O + UTP => 2 H+ + 2 phosphate + UMP (EC 3.6.1.5; RXN-12199)
   no enzyme is linked to this step in the database
   follows step 5
2. UDP + H2O => phosphate + UMP + H+ (EC 3.6.1.6; RXN-12197)
   no enzyme is linked to this step in the database
   follows step 3
3. ATP + UMP => ADP + UDP (EC 2.7.4.22, 2.7.4.14; RXN-12002)
   enzyme: UMP kinase, encoded by ORANGE1.1G019877M.G, ORANGE1.1G040894M.G, ORANGE1.1G035510M.G, ORANGE1.1G028031M.G, ORANGE1.1G029287M.G, ORANGE1.1G035937M.G
   follows step 1
4. H2O + UTP => H+ + phosphate + UDP (EC 3.6.1.15; RXN-12196)
   no enzyme is linked to this step in the database
   follows step 5
5. ATP + UDP => ADP + UTP (EC 2.7.4.6; UDPKIN-RXN)
   no enzyme is linked to this step in the database
   follows step 3
6. ATP + UTP + L-glutamine + H2O => 2 H+ + ADP + phosphate + CTP + L-glutamate (EC 6.3.4.2; CTPSYN-RXN)
   enzyme: CTP synthetase, encoded by ORANGE1.1G048183M.G, ORANGE1.1G008567M.G, ORANGE1.1G006689M.G
7. H2O + CTP => H+ + phosphate + CDP (EC 3.6.1.15; RXN-12195)
   no enzyme is linked to this step in the database
8. ADP + CTP => ATP + CDP (EC 2.7.4.6; CDPKIN-RXN)
   no enzyme is linked to this step in the database
   follows step 6
9. CDP + H2O => phosphate + CMP + H+ (EC 3.6.1.6; RXN-12198)
   no enzyme is linked to this step in the database
   follows step 7, 11
10. 2 H2O + CTP => 2 H+ + 2 phosphate + CMP (EC 3.6.1.5; RXN-12200)
   no enzyme is linked to this step in the database
   follows step 6
11. ATP + CMP <=> ADP + CDP (EC 2.7.4.14, 2.7.4.25; RXN-11832)
   enzyme: CMP kinase, encoded by ORANGE1.1G040894M.G, ORANGE1.1G028031M.G, ORANGE1.1G029287M.G, ORANGE1.1G035937M.G
   follows step 9

Genes (9): ORANGE1.1G019877M.G, ORANGE1.1G040894M.G, ORANGE1.1G035510M.G, ORANGE1.1G028031M.G, ORANGE1.1G029287M.G, ORANGE1.1G035937M.G, ORANGE1.1G048183M.G, ORANGE1.1G008567M.G, ORANGE1.1G006689M.G
